Organism: Aspergillus indologenus CBS 114.80. Proteins placed by automatic annotation (unreviewed entries).

Sub-pathway: phosphatidylethanolamine from CDP-diacylglycerol
Step 1 of 2: CDP-diacylglycerol--serine O-phosphatidyltransferase (EC 2.7.8.8). Genes: BP00DRAFT_426246 (A0A2V5I1S5)
  a CDP-1,2-diacyl-sn-glycerol + L-serine = a 1,2-diacyl-sn-glycero-3-phospho-L-serine + CMP + H(+) [RHEA:16913]
Step 2 of 2: phosphatidylserine decarboxylase (EC 4.1.1.65). Genes: PSD1 (BP00DRAFT_429941, A0A2V5HQU8), PSD2 (BP00DRAFT_451106, A0A2V5IRC8)
  a 1,2-diacyl-sn-glycero-3-phospho-L-serine + H(+) = a 1,2-diacyl-sn-glycero-3-phosphoethanolamine + CO2 [RHEA:20828]

Not placed at a step:
Other members. Genes: BP00DRAFT_426509 (A0A2V5I163), BP00DRAFT_396848 (A0A2V5I7S5)

Pathway: phosphatidylethanolamine biosynthesis (phospholipid metabolism) in Aspergillus indologenus CBS 114.80.
